Nitrogen metabolism - Mycetohabitans rhizoxinica
KEGG pathway brh00910
Organism: Mycetohabitans rhizoxinica (Prokaryotes > Bacteria > Betaproteobacteria > Mycetohabitans)
The steps and any description are KEGG's general ones. This genome's genes are matched to them by orthology.
Class: Metabolism > Energy metabolism

The biological process of the nitrogen cycle is a complex interplay among different microorganisms catalyzing different reactions, where nitrogen is found in various oxidation states ranging from +5 in nitrate to -3 in ammonia. The core nitrogen cycle involves four reduction pathways and two oxidation pathways. Nitrogen fixation is the process of reducing atmospheric molecular nitrogen to ammonia, a biologically useful reduced form incorporated into amino acids and other vital compounds. The ability of fixing atmospheric nitrogen by the nitrogenase enzyme complex is present in restricted prokaryotes (diazotrophs). The other reduction pathways are assimilatory nitrate reduction and dissimilatory nitrate reduction both for conversion to ammonia, and denitrification. Denitrification is a respiration in which nitrate or nitrite is reduced as a terminal electron acceptor under low oxygen or anoxic conditions, producing gaseous nitrogen compounds (N2, NO and N2O) to the atmosphere. The two oxidation pathways are nitrification and anaerobic ammonium oxidation (anammox). Nitrification is the oxidation of ammonia (NH3) with oxygen into nitrite followed by the oxidation of nitrite into nitrate. The first step is performed by ammonia-oxidizing microorganisms (e.g., Nitrosomonas and Nitrosococcus) and the second step by nitrite-oxidizing microorganisms (e.g., Nitrobacter). Anammox is a biochemical process of oxidizing ammonium (NH4+) into dinitrogen gas (N2) using nitrite as an electron acceptor. It occurs in the anammoxosome, a membrane bound compartment inside the cytoplasm, of anammox bacteria (e.g., Planctomycetes).

Reactions:
* Ammonia => L-Glutamine. ATP + L-Glutamate + Ammonia <=> ADP + Orthophosphate + L-Glutamine (R00253, EC 6.3.1.2). Catalysed by glutamine synthetase: RBRH_03799.
* L-Glutamate <=> Ammonia. L-Glutamate + NAD+ + H2O <=> 2-Oxoglutarate + Ammonia + NADH + H+ (R00243, EC 1.4.1.3). Catalysed by glutamate dehydrogenase (NAD(P)+): RBRH_02080.
* L-Glutamate <=> Ammonia. L-Glutamate + NADP+ + H2O <=> 2-Oxoglutarate + Ammonia + NADPH + H+ (R00248, EC 1.4.1.13, 1.4.1.3). Catalysed by glutamate dehydrogenase (NAD(P)+): RBRH_02080; glutamate synthase (NADPH) large chain: RBRH_02313; glutamate synthase (NADPH) small chain: RBRH_02312.
* L-Glutamine => L-Glutamate. 2 L-Glutamate + NADP+ <=> L-Glutamine + 2-Oxoglutarate + NADPH + H+ (R00114, EC 1.4.1.13). Catalysed by glutamate synthase (NADPH) large chain: RBRH_02313; glutamate synthase (NADPH) small chain: RBRH_02312.
* CO2 => HCO3-. HCO3- + H+ <=> CO2 + H2O (R10092, EC 4.2.1.1). Catalysed by carbonic anhydrase: RBRH_03106; carbonic anhydrase: RBRH_03852.
* 2-Nitropropane => Nitrite. Ethylnitronate + Oxygen + Reduced FMN <=> Acetaldehyde + Nitrite + FMN + H2O (R00025, EC 1.13.12.16). Catalysed by nitronate monooxygenase: RBRH_00350, RBRH_02667.

Other genes on the map:
* RBRH_03506: Nitrate transporter [K02575]

Compounds on the reference map, across all species:
Oxygen; CO2; Ammonia; L-Glutamate; Formate; L-Glutamine; Nitrite; Carbamoyl phosphate; Hydroxylamine; Nitrate; HCO3-; Formamide; Nitric oxide; Nitrogen; Nitrile; Nitrous oxide; Cyanate; Carbamate; Hydrazine; Nitroalkane

Related pathways:
* Arginine biosynthesis; Alanine, aspartate and glutamate metabolism; Cyanoamino acid metabolism; Glyoxylate and dicarboxylate metabolism; Methane metabolism; Other carbon fixation pathways
